AGORA2 Bifidobacterium animalis subsp animalis YL2: genome-scale metabolic model of Bifidobacterium animalis subsp animalis YL2 (version 2.01)
AGORA2 reconstructs the metabolism of human-associated microbes: drafts from KBase/ModelSEED refined with the DEMETER pipeline (Heinken et al. 2023, PMID 36658342).

The model has 965 reactions, 890 metabolites and 469 genes. Metabolites by compartment: cytosol 761, extracellular space 129.

Subsystems (reactions, genes):
- Exchange/demand reaction: 139, 100
- Transport, extracellular: 129, 63
- Glycerophospholipid metabolism: 111, 10
- Fatty acid synthesis: 91, 4
- Nucleotide interconversion: 40, 21
- Cell wall biosynthesis: 34, 16
- Valine, leucine, and isoleucine metabolism: 20, 10
- Ubiquinone and other terpenoid-quinone biosynthesis: 18, 0
- Peptide metabolism: 18, 2
- Glycolysis/gluconeogenesis: 18, 18
- Pentose phosphate pathway: 18, 14
- Starch and sucrose metabolism: 17, 8
- Methionine and cysteine metabolism: 15, 15
- Folate metabolism: 15, 8
- Citric acid cycle: 13, 6
- Glycine, serine, alanine, and threonine metabolism: 13, 13
- Terpenoid backbone biosynthesis: 13, 7
- Arginine and proline metabolism: 12, 10
- Aminosugar metabolism: 11, 10
- Purine synthesis: 11, 10
- Pyruvate metabolism: 10, 10
- Vitamin B12 metabolism: 10, 0
- Phenylalanine metabolism: 10, 9
- NAD metabolism: 10, 9
- Pyrimidine synthesis: 9, 16
- Histidine metabolism: 9, 9
- Tryptophan metabolism: 8, 5
- Lysine metabolism: 8, 5
- Vitamin B6 metabolism: 7, 8
- CoA synthesis: 7, 6
- Heme synthesis: 7, 1
- Fructose and mannose metabolism: 7, 8
- Galactose metabolism: 7, 8
- Bile acid metabolism: 7, 0
- Urea cycle: 6, 3
- Alanine and aspartate metabolism: 6, 7
- Pyrimidine catabolism: 6, 2
- Purine catabolism: 5, 8
- Propanoate metabolism: 5, 8
- Plant polysaccharide degradation: 5, 4
- Vitamin B2 metabolism: 5, 5
- Glutamate metabolism: 5, 8
- Thiamine metabolism: 5, 3
- Nucleotide salvage pathway: 4, 3
- Glutathione metabolism: 4, 2
- Tyrosine metabolism: 4, 5
- Inositol phosphate metabolism: 4, 2
- Pentose and glucuronate interconversions: 3, 3
- Reactions with no subsystem: 3, 6
- Cholesterol metabolism: 3, 1
- Fatty acid oxidation: 2, 0
- Lipopolysaccharide biosynthesis: 2, 2
- tRNA Charging: 2, 1
- Unassigned: 2, 1
- Biotin metabolism: 1, 2
- Benzoate degradation: 1, 1
- Tetrahydrobiopterin metabolism: 1, 0
- Miscellaneous: 1, 1
- Glyoxylate and dicarboxylate metabolism: 1, 1
- Oxidative phosphorylation: 1, 1
- Lipoate metabolism: 1, 1
- Butanoate metabolism: 1, 1
- Nucleotide sugar metabolism: 1, 1
- ROS detoxification: 1, 1
- Others: 1, 1
- Sulfur metabolism: 1, 2